L-leucine biosynthesis in Hyunsoonleella flava

Class: Amino-acid biosynthesis. Proteins placed by automatic annotation (unreviewed entries).

Sub-pathway: L-leucine from 3-methyl-2-oxobutanoate
Step 2 of 4: 3-isopropylmalate dehydratase (EC 4.2.1.33). Genes: leuD (EYD45_01465, A0A4Q9FHY9), leuC (EYD45_01460, A0A4Q9FLN0)
  (2R,3S)-3-isopropylmalate = (2S)-2-isopropylmalate [RHEA:32287]
Step 3 of 4: 3-isopropylmalate dehydrogenase (EC 1.1.1.85). Genes: leuB (EYD45_01475, A0A4Q9FGK8)
  (2R,3S)-3-isopropylmalate + NAD(+) = 4-methyl-2-oxopentanoate + CO2 + NADH [RHEA:32271]
Step 4 of 4: branched-chain-amino-acid transaminase (EC 2.6.1.42). Genes: EYD45_01640 (A0A4Q9FM25)
  L-valine + 2-oxoglutarate = 3-methyl-2-oxobutanoate + L-glutamate [RHEA:24813]
  L-leucine + 2-oxoglutarate = 4-methyl-2-oxopentanoate + L-glutamate [RHEA:18321]
  L-isoleucine + 2-oxoglutarate = (S)-3-methyl-2-oxopentanoate + L-glutamate [RHEA:24801]
